Organism: Danio rerio

Ligands in cell-cell communication lists:
1. asgr1b: listed by ConnectomeDB2025; inferred from the human pair; PMID 7621072
2. c3a.1: listed by ConnectomeDB2025; inferred from the human pair; PMID 4062888
3. fga: listed by ConnectomeDB2025; inferred from the human pair; PMID 11588042, 1671533
4. icam3: listed by ConnectomeDB2025; inferred from the human pair; PMID 8777714
5. sc:d0202: listed by ConnectomeDB2025; inferred from the human pair; PMID 16252253
6. si:ch73-208g10.1: listed by ConnectomeDB2025; inferred from the human pair; PMID 16985175
7. thy1: listed by ConnectomeDB2025; inferred from the human pair; PMID 15850796
8. vcam1b: listed by ConnectomeDB2025; inferred from the human pair; PMID 10438935

Receptor: itgam.1